Organism: Symbiobacterium thermophilum IAM 14863. Proteins placed by automatic annotation (unreviewed entries).

Sub-pathway: L-threonine from L-aspartate
Step 1 of 5: aspartate kinase (EC 2.7.2.4). Genes: STH1686 (Q67NS2), STH1548 (Q67P60)
  L-aspartate + ATP = 4-phospho-L-aspartate + ADP [RHEA:23776]
Step 2 of 5: aspartate-semialdehyde dehydrogenase (EC 1.2.1.11). Genes: asd (STH1547, Q67P61)
  L-aspartate 4-semialdehyde + phosphate + NADP(+) = 4-phospho-L-aspartate + NADPH + H(+) [RHEA:24284]
Step 3 of 5: homoserine dehydrogenase (EC 1.1.1.3). Genes: STH2739 (Q67KS3)
  L-homoserine + NADP(+) = L-aspartate 4-semialdehyde + NADPH + H(+) [RHEA:15761]
Step 5 of 5: threonine synthase (EC 4.2.3.1). Genes: STH2557 (Q67LA4)
  O-phospho-L-homoserine + H2O = L-threonine + phosphate [RHEA:10840]

Pathway: L-threonine biosynthesis (amino-acid biosynthesis) in Symbiobacterium thermophilum IAM 14863.
